Amino sugar and nucleotide sugar metabolism - Paenibacillus lentus
KEGG pathway plen00520
Organism: Paenibacillus lentus (Prokaryotes > Bacteria > Bacilli > Paenibacillus)
Derived from the reference map by orthology, which does not show that the pathway is active here.
Class: Metabolism > Glycan biosynthesis and metabolism

UDP-MurNAc biosynthesis, Fru-6P => UDP-MurNAc (module M00995, complete in this genome):
(1) D-Fructose 6-phosphate => D-Glucosamine 6-phosphate. L-Glutamine + D-Fructose 6-phosphate <=> L-Glutamate + D-Glucosamine 6-phosphate (R00768, EC 2.6.1.16). Catalysed by glutamine---fructose-6-phosphate transaminase (isomerizing): glmS (EIM92_07570).
(2) D-Glucosamine 6-phosphate <=> alpha-D-Glucosamine 1-phosphate. alpha-D-Glucosamine 1-phosphate <=> D-Glucosamine 6-phosphate (R02060, EC 5.4.2.10). Catalysed by phosphoglucosamine mutase: EIM92_07565.
(3) alpha-D-Glucosamine 1-phosphate => N-Acetyl-alpha-D-glucosamine 1-phosphate. Acetyl-CoA + alpha-D-Glucosamine 1-phosphate <=> CoA + N-Acetyl-alpha-D-glucosamine 1-phosphate (R05332, EC 2.3.1.157). Catalysed by bifunctional UDP-N-acetylglucosamine pyrophosphorylase / glucosamine-1-phosphate N-acetyltransferase: glmU (EIM92_04480).
(4) N-Acetyl-alpha-D-glucosamine 1-phosphate => UDP-N-acetyl-alpha-D-glucosamine. UTP + N-Acetyl-alpha-D-glucosamine 1-phosphate <=> Diphosphate + UDP-N-acetyl-alpha-D-glucosamine (R00416, EC 2.7.7.23). Catalysed by bifunctional UDP-N-acetylglucosamine pyrophosphorylase / glucosamine-1-phosphate N-acetyltransferase: glmU.
(5) UDP-N-acetyl-alpha-D-glucosamine => UDP-N-acetyl-3-(1-carboxyvinyl)-D-glucosamine. Phosphoenolpyruvate + UDP-N-acetyl-alpha-D-glucosamine <=> UDP-N-acetyl-3-(1-carboxyvinyl)-D-glucosamine + Orthophosphate (R00660, EC 2.5.1.7). Catalysed by UDP-N-acetylglucosamine 1-carboxyvinyltransferase: EIM92_04050, murA (EIM92_06390), murA (EIM92_12600).
(6) UDP-N-acetyl-3-(1-carboxyvinyl)-D-glucosamine => UDP-N-acetylmuramate. UDP-N-acetylmuramate + NAD+ <=> UDP-N-acetyl-3-(1-carboxyvinyl)-D-glucosamine + NADH + H+ (R03191, EC 1.3.1.98). Catalysed by UDP-N-acetylmuramate dehydrogenase: EIM92_16505, murB (EIM92_12595). Alternatively: UDP-N-acetylmuramate + NADP+ <=> UDP-N-acetyl-3-(1-carboxyvinyl)-D-glucosamine + NADPH + H+ (R03192, EC 1.3.1.98). Catalysed by UDP-N-acetylmuramate dehydrogenase: EIM92_16505, murB.

UDP-Glc biosynthesis, Glc => UDP-Glc (module M00549, complete in this genome):
(1) alpha-D-Glucose => alpha-D-Glucose 6-phosphate. ATP + alpha-D-Glucose <=> ADP + alpha-D-Glucose 6-phosphate (R01786, EC 2.7.1.2). Catalysed by glucokinase: EIM92_12840, EIM92_03795.
(2) alpha-D-Glucose 6-phosphate <=> D-Glucose 1-phosphate. D-Glucose 1-phosphate <=> alpha-D-Glucose 6-phosphate (R00959, EC 5.4.2.2). Catalysed by phosphoglucomutase: EIM92_06445.
(3) D-Glucose 1-phosphate <=> UDP-glucose. UTP + D-Glucose 1-phosphate <=> Diphosphate + UDP-glucose (R00289, EC 2.7.7.9). Catalysed by UTP--glucose-1-phosphate uridylyltransferase: galU (EIM92_06890).

UDP-Gal biosynthesis, Gal => UDP-Gal (module M00554, complete in this genome):
(1) alpha-D-Galactose => alpha-D-Galactose 1-phosphate. ATP + alpha-D-Galactose <=> ADP + alpha-D-Galactose 1-phosphate (R01092, EC 2.7.1.6). Catalysed by galactokinase: EIM92_11070, EIM92_10855.
(2) alpha-D-Galactose 1-phosphate <=> UDP-alpha-D-galactose. UDP-glucose + alpha-D-Galactose 1-phosphate <=> D-Glucose 1-phosphate + UDP-alpha-D-galactose (R00955, EC 2.7.7.12). Catalysed by UDPglucose--hexose-1-phosphate uridylyltransferase: EIM92_10865.

UDP-Galf biosynthesis, UDP-Glc => UDP-Galf (module M01004, complete in this genome):
(1) UDP-glucose <=> UDP-alpha-D-galactose (R00291, EC 5.1.3.2). Catalysed by UDP-glucose 4-epimerase: galE (EIM92_10860).
(2) UDP-alpha-D-galactose <=> UDP-alpha-D-galactofuranose (R00505, EC 5.4.99.9). Catalysed by UDP-galactopyranose mutase: glf (EIM92_22805).

Further reactions:
  D-Fructose 6-phosphate <=> D-Mannose 6-phosphate. D-Mannose 6-phosphate <=> D-Fructose 6-phosphate (R00772, EC 5.3.1.8). Catalysed by mannose-6-phosphate isomerase: manA (EIM92_12835).
  D-Glucosamine 6-phosphate => D-Fructose 6-phosphate. D-Glucosamine 6-phosphate + H2O <=> D-Fructose 6-phosphate + Ammonia (R00765, EC 3.5.99.6). Catalysed by glucosamine-6-phosphate deaminase: nagB (EIM92_21005).
  UDP-N-acetyl-alpha-D-glucosamine <=> UDP-N-acetyl-D-mannosamine (R00420, EC 5.1.3.14). Catalysed by UDP-N-acetylglucosamine 2-epimerase (non-hydrolysing): EIM92_21075, EIM92_06325.
  Chitin => N-Acetyl-D-glucosamine. Chitin + H2O <=> N-Acetyl-D-glucosamine + Chitin (R01206, EC 3.2.1.14). Catalysed by chitinase: EIM92_20485, EIM92_01035.
  N-Acetyl-D-mannosamine 6-phosphate <=> N-Acetyl-D-glucosamine 6-phosphate. N-Acetyl-D-glucosamine 6-phosphate <=> N-Acetyl-D-mannosamine 6-phosphate (R02087, EC 5.1.3.9). Catalysed by N-acylglucosamine-6-phosphate 2-epimerase: EIM92_16800.
  N-Acetyl-D-glucosamine 6-phosphate => D-Glucosamine 6-phosphate. N-Acetyl-D-glucosamine 6-phosphate + H2O <=> D-Glucosamine 6-phosphate + Acetate (R02059, EC 3.5.1.25). Catalysed by N-acetylglucosamine-6-phosphate deacetylase: nagA (EIM92_21010).
  N-Acetyl-D-glucosamine => N-Acetyl-D-glucosamine 6-phosphate. Protein N(pi)-phospho-L-histidine + N-Acetyl-D-glucosamine <=> Protein histidine + N-Acetyl-D-glucosamine 6-phosphate (R05199, EC 2.7.1.193). Catalysed by N-acetylglucosamine PTS system EIICBA or EIICB component: EIM92_09235.
  Chitin => Chitobiose. Chitin + H2O <=> Chitobiose + Chitin (R02334, EC 3.2.1.14). Catalysed by chitinase: EIM92_20485, EIM92_01035.
  Chitobiose => N-Acetyl-D-glucosamine. Chitobiose + H2O <=> 2 N-Acetyl-D-glucosamine (R00022, EC 3.2.1.52). Catalysed by beta-N-acetylhexosaminidase: EIM92_13460, EIM92_21270.
  alpha-D-Glucose 6-phosphate <=> beta-D-Fructose 6-phosphate (R02740, EC 5.3.1.9). Catalysed by glucose-6-phosphate isomerase: EIM92_20700.
  alpha-D-Glucose 6-phosphate <=> D-Fructose 6-phosphate (R13199, EC 5.3.1.9). Catalysed by glucose-6-phosphate isomerase: EIM92_20700.
  D-Glucose 1-phosphate <=> ADP-glucose. ATP + D-Glucose 1-phosphate <=> Diphosphate + ADP-glucose (R00948, EC 2.7.7.27). Catalysed by glucose-1-phosphate adenylyltransferase: EIM92_15655.
  1,4-beta-D-Xylan => D-Xylose. D-Xylose + 1,4-beta-D-Xylan <=> 1,4-beta-D-Xylan + H2O (R01433, EC 3.2.1.37). Catalysed by xylan 1,4-beta-xylosidase: EIM92_02820, EIM92_16340.
  UDP-L-arabinose <=> UDP-L-arabinofuranose (R09009, EC 5.4.99.9). Catalysed by UDP-galactopyranose mutase: glf.
  Arabinan => L-Arabinose. Arabinan + H2O <=> Arabinan + L-Arabinose (R01762, EC 3.2.1.55). Catalysed by alpha-L-arabinofuranosidase: EIM92_11680, EIM92_11725, EIM92_11990; arabinoxylan arabinofuranohydrolase: EIM92_01990.
  D-Fructose => D-Fructose 6-phosphate. ATP + D-Fructose <=> ADP + D-Fructose 6-phosphate (R00760, EC 2.7.1.4). Catalysed by fructokinase: EIM92_02905, EIM92_16020, EIM92_03320.
  D-Glucose => alpha-D-Glucose 6-phosphate. Protein N(pi)-phospho-L-histidine + D-Glucose <=> Protein histidine + alpha-D-Glucose 6-phosphate (R02738, EC 2.7.1.199). Catalysed by glucose PTS system EIICBA or EIICB component: EIM92_10890.

Other genes on the map:
  EIM92_16820: N-acetylneuraminate lyase [K01639; EC 4.1.3.3]
  EIM92_13320: nucleotide sugar dehydrogenase [K13015; EC 1.1.1.136]
  EIM92_21040: nucleotide sugar dehydrogenase [K13015; EC 1.1.1.136]
  EIM92_09800: nucleotide sugar dehydrogenase [K02474; EC 1.1.1.136, 1.1.1.-]
  EIM92_21070: SDR family NAD(P)-dependent oxidoreductase [K15894; EC 4.2.1.115]

Modules complete in this genome:
  UDP-Glc biosynthesis, Glc => UDP-Glc (M00549)
  UDP-Gal biosynthesis, Gal => UDP-Gal (M00554)
  UDP-GlcNAc biosynthesis, prokaryotes, Fru-6P => UDP-GlcNAc (M00909)
  UDP-MurNAc biosynthesis, Fru-6P => UDP-MurNAc (M00995)
  UDP-Galf biosynthesis, UDP-Glc => UDP-Galf (M01004)
